Fatty acid synthesis in Paenibacillus tuaregi DSM 102801
Subsystem of AGORA2 Paenibacillus tuaregi DSM 102801, a genome-scale metabolic model of Paenibacillus tuaregi DSM 102801, version 2.01. It holds 103 reactions and 16 genes.
Reactions are grouped by the subsystem they have in other AGORA2 strains.

1. 3-hydroxyacyl-[acyl-carrier-protein] dehydratase (n-C14:1), EC 4.2.1.59
   (R)-3-hydroxy-cis-myristol-7-eoyl-[acyl-carrier protein] → H2O + trans-3-cis-7-myristoleoyl-[acyl-carrier protein]  (cytoplasm)
   Genes: BN6628_RS22170

2. 3-hydroxyacyl-[acyl-carrier-protein] dehydratase (n-C18:1), EC 4.2.1.59
   (R)-3-hydroxy-cis-vacc-11-enoyl-[acyl-carrier protein] → H2O + trans-3-cis-11-vacceoyl-[acyl-carrier protein]  (cytoplasm)
   Genes: BN6628_RS22170

3. 10-methyl-3-oxo-undecanoyl-ACPNADP+ oxidoreductase, EC 1.1.1.100
   10-methyl-3-oxo-undecanoyl-ACP + H+ + NADPH ⇌ 10-methyl-3-hydroxy-undecanoyl-ACP + NADP+  (cytoplasm)
   Genes: BN6628_RS24590 or BN6628_RS13915

4. 10-methyl-3-oxo-dodecanoyl-ACPNADP+ oxidoreductase, EC 1.1.1.100
   10-methyl-3-oxo-dodecanoyl-ACP + H+ + NADPH ⇌ 10-methyl-3-hydroxy-dodecanoyl-ACP + NADP+  (cytoplasm)
   Genes: BN6628_RS24590 or BN6628_RS13915

5. 11-methyl-3-oxo-dodecanoyl-ACPNADP+ oxidoreductase, EC 1.1.1.100
   11-methyl-3-oxo-dodecanoyl-ACP + H+ + NADPH ⇌ 11-methyl-3-hydroxy-dodecanoyl-ACP + NADP+  (cytoplasm)
   Genes: BN6628_RS13915 or BN6628_RS24590

6. 12-methyl-3-oxo-tridecanoyl-ACPNADP+ oxidoreductase, EC 1.1.1.100
   12-methyl-3-oxo-tridecanoyl-ACP + H+ + NADPH ⇌ 12-methyl-3-hydroxy-tridecanoyl-ACP + NADP+  (cytoplasm)
   Genes: BN6628_RS13915 or BN6628_RS24590

7. 12-methyl-3-oxo-tetra-decanoyl-ACPNADP+ oxidoreductase, EC 1.1.1.100
   12-methyl-3-oxo-tetra-decanoyl-ACP + H+ + NADPH ⇌ 12-methyl-3-hydroxy-tetra-decanoyl-ACP + NADP+  (cytoplasm)
   Genes: BN6628_RS13915 or BN6628_RS24590

8. 12-methyl-3-hydroxy-tetra-decanoyl-ACP hydro-lyase, EC 4.2.1.59
   12-methyl-3-hydroxy-tetra-decanoyl-ACP → 12-methyl-trans-tetra-dec-2-enoyl-ACP + H2O  (cytoplasm)
   Genes: BN6628_RS22170

9. 12-methyl-trans-tetra-dec-2-enoyl-ACPNAD+ oxidoreductase (A-specific), EC 1.3.1.9
   12-methyl-trans-tetra-dec-2-enoyl-ACP + H+ + NADH → 12-methyl-tetra-decanoyl-ACP + NAD+  (cytoplasm)
   Genes: BN6628_RS03485

10. 13-methyl-3-oxo-tetra-decanoyl-ACPNADP+ oxidoreductase, EC 1.1.1.100
   13-methyl-3-oxo-tetra-decanoyl-ACP + H+ + NADPH ⇌ 13-methyl-3-hydroxy-tetra-decanoyl-ACP + NADP+  (cytoplasm)
   Genes: BN6628_RS24590 or BN6628_RS13915

11. 13-methyl-3-hydroxy-tetra-decanoyl-ACP hydro-lyase, EC 4.2.1.59
   13-methyl-3-hydroxy-tetra-decanoyl-ACP → 13-methyl-trans-tetra-dec-2-enoyl-ACP + H2O  (cytoplasm)
   Genes: BN6628_RS22170

12. 13-methyl-trans-tetra-dec-2-enoyl-ACPNAD+ oxidoreductase (A-specific), EC 1.3.1.9
   13-methyl-trans-tetra-dec-2-enoyl-ACP + H+ + NADH → 13-methyl-tetra-decanoyl-ACP + NAD+  (cytoplasm)
   Genes: BN6628_RS03485

13. 14-methyl-3-oxo-pentadecanoyl-ACPNADP+ oxidoreductase, EC 1.1.1.100
   14-methyl-3-oxo-pentadecanoyl-ACP + H+ + NADPH ⇌ 14-methyl-3-hydroxy-pentadecanoyl-ACP + NADP+  (cytoplasm)
   Genes: BN6628_RS13915 or BN6628_RS24590

14. 14-methyl-3-oxo-hexa-decanoyl-ACPNADP+ oxidoreductase, EC 1.1.1.100
   14-methyl-3-oxo-hexa-decanoyl-ACP + H+ + NADPH ⇌ 14-methyl-3-hydroxy-hexa-decanoyl-ACP + NADP+  (cytoplasm)
   Genes: BN6628_RS24590 or BN6628_RS13915

15. 15-methyl-3-oxo-hexa-decanoyl-ACPNADP+ oxidoreductase, EC 1.1.1.100
   15-methyl-3-oxo-hexa-decanoyl-ACP + H+ + NADPH ⇌ 15-methyl-3-hydroxy-hexa-decanoyl-ACP + NADP+  (cytoplasm)
   Genes: BN6628_RS24590 or BN6628_RS13915

16. 4-methyl-3-oxo-pentanoyl-ACPNADP+ oxidoreductase, EC 1.1.1.100
   4-methyl-3-oxo-pentanoyl-ACP + H+ + NADPH ⇌ 4-methyl-3-hydroxy-pentanoyl-ACP + NADP+  (cytoplasm)
   Genes: BN6628_RS24590 or BN6628_RS13915

17. 4-methyl-3-oxo-hexanoyl-ACPNADP+ oxidoreductase, EC 1.1.1.100
   4-methyl-3-oxo-hexanoyl-ACP + H+ + NADPH ⇌ 4-methyl-3-hydroxy-hexanoyl-ACP + NADP+  (cytoplasm)
   Genes: BN6628_RS13915 or BN6628_RS24590

18. 5-methyl-3-oxo-hexanoyl-ACPNADP+ oxidoreductase, EC 1.1.1.100
   5-methyl-3-oxo-hexanoyl-ACP + H+ + NADPH ⇌ 5-methyl-3-hydroxy-hexanoyl-ACP + NADP+  (cytoplasm)
   Genes: BN6628_RS13915 or BN6628_RS24590

19. 6-methyl-3-oxo-heptanoyl-ACPNADP+ oxidoreductase, EC 1.1.1.100
   6-methyl-3-oxo-heptanoyl-ACP + H+ + NADPH ⇌ 6-methyl-3-hydroxy-heptanoyl-ACP + NADP+  (cytoplasm)
   Genes: BN6628_RS13915 or BN6628_RS24590

20. 6-methyl-3-oxo-octanoyl-ACPNADP+ oxidoreductase, EC 1.1.1.100
   6-methyl-3-oxo-octanoyl-ACP + H+ + NADPH ⇌ 6-methyl-3-hydroxy-octanoyl-ACP + NADP+  (cytoplasm)
   Genes: BN6628_RS24590 or BN6628_RS13915

21. 6-methyl-3-hydroxy-octanoyl-ACP hydro-lyase, EC 4.2.1.59
   6-methyl-3-hydroxy-octanoyl-ACP → 6-methyl-trans-oct-2-enoyl-ACP + H2O  (cytoplasm)
   Genes: BN6628_RS22170

22. 6-methyl-trans-oct-2-enoyl-ACPNAD+ oxidoreductase (A-specific), EC 1.3.1.9
   6-methyl-trans-oct-2-enoyl-ACP + H+ + NADH → 6-methyl-octanoyl-ACP + NAD+  (cytoplasm)
   Genes: BN6628_RS03485

23. 7-methyl-3-oxo-octanoyl-ACPNADP+ oxidoreductase, EC 1.1.1.100
   7-methyl-3-oxo-octanoyl-ACP + H+ + NADPH ⇌ 7-methyl-3-hydroxy-octanoyl-ACP + NADP+  (cytoplasm)
   Genes: BN6628_RS24590 or BN6628_RS13915

24. 7-methyl-3-hydroxy-octanoyl-ACP hydro-lyase, EC 4.2.1.59
   7-methyl-3-hydroxy-octanoyl-ACP → 7-methyl-trans-oct-2-enoyl-ACP + H2O  (cytoplasm)
   Genes: BN6628_RS22170

25. 7-methyl-trans-oct-2-enoyl-ACPNAD+ oxidoreductase (A-specific), EC 1.3.1.9
   7-methyl-trans-oct-2-enoyl-ACP + H+ + NADH → 7-methyl-octanoyl-ACP + NAD+  (cytoplasm)
   Genes: BN6628_RS03485

26. 8-methyl-3-oxo-decanoyl-ACPNADP+ oxidoreductase, EC 1.1.1.100
   8-methyl-3-oxo-decanoyl-ACP + H+ + NADPH ⇌ 8-methyl-3-hydroxy-decanoyl-ACP + NADP+  (cytoplasm)
   Genes: BN6628_RS24590 or BN6628_RS13915

27. 8-methyl-3-oxo-nonanoyl-ACPNADP+ oxidoreductase, EC 1.1.1.100
   8-methyl-3-oxo-nonanoyl-ACP + H+ + NADPH ⇌ 8-methyl-3-hydroxy-nonanoyl-ACP + NADP+  (cytoplasm)
   Genes: BN6628_RS13915 or BN6628_RS24590

28. 9-methyl-3-oxo-decanoyl-ACPNADP+ oxidoreductase, EC 1.1.1.100
   9-methyl-3-oxo-decanoyl-ACP + H+ + NADPH ⇌ 9-methyl-3-hydroxy-decanoyl-ACP + NADP+  (cytoplasm)
   Genes: BN6628_RS13915 or BN6628_RS24590

29. 9-methyl-3-hydroxy-decanoyl-ACP hydro-lyase, EC 4.2.1.59
   9-methyl-3-hydroxy-decanoyl-ACP → 9-methyl-trans-dec-2-enoyl-ACP + H2O  (cytoplasm)
   Genes: BN6628_RS22170

30. 9-methyl-trans-dec-2-enoyl-ACPNAD+ oxidoreductase (A-specific), EC 1.3.1.9
   9-methyl-trans-dec-2-enoyl-ACP + H+ + NADH → 9-methyl-decanoyl-ACP + NAD+  (cytoplasm)
   Genes: BN6628_RS03485

31. acyl-CoA dehydrogenase (hexanoyl-CoA), EC 1.3.99.3
   FAD + Hexanoyl-CoA (n-C6:0CoA) ⇌ FADH2 + trans-Hex-2-enoyl-CoA  (cytoplasm)
   Genes: BN6628_RS23750 or BN6628_RS13135

32. acyl-CoA dehydrogenase (octanoyl-CoA), EC 1.3.3.6, 1.3.8.7, 1.3.8.8
   FAD + Octanoyl-CoA (n-C8:0CoA) ⇌ FADH2 + trans-Oct-2-enoyl-CoA  (cytoplasm)
   Genes: BN6628_RS23750 or BN6628_RS13135

33. acyl-CoA dehydrogenase (decanoyl-CoA), EC 1.3.99.3
   Decanoyl-CoA (n-C10:0CoA) + FAD ⇌ trans-Dec-2-enoyl-CoA + FADH2  (cytoplasm)
   Genes: BN6628_RS13135 or BN6628_RS23750

34. acyl-CoA dehydrogenase (dodecanoyl-CoA), EC 1.3.3.6, 1.3.8.7, 1.3.8.8
   Dodecanoyl-CoA (n-C12:0CoA) + FAD ⇌ trans-Dodec-2-enoyl-CoA + FADH2  (cytoplasm)
   Genes: BN6628_RS13135 or BN6628_RS23750

35. enoyl-[acyl-carrier-protein] reductase (NADH) (n-C10:0), EC 1.3.1.9
   H+ + NADH + trans-Dec-2-enoyl-[acyl-carrier protein] → Decanoyl-ACP (n-C10:0ACP) + NAD+  (cytoplasm)
   Genes: BN6628_RS03485

36. 3-oxoacyl-[acyl-carrier-protein] synthase (n-C12:0), EC 2.3.1.41
   Decanoyl-ACP (n-C10:0ACP) + H+ + Malonyl-[acyl-carrier protein] → 3-Oxododecanoyl-[acyl-carrier protein] + acyl carrier protein + CO2  (cytoplasm)
   Genes: BN6628_RS01840 or BN6628_RS16805

37. 3-oxoacyl-[acyl-carrier-protein] reductase (n-C12:0), EC 1.1.1.100
   3-Oxododecanoyl-[acyl-carrier protein] + H+ + NADPH ⇌ (R)-3-Hydroxydodecanoyl-[acyl-carrier protein] + NADP+  (cytoplasm)
   Genes: BN6628_RS24590 or BN6628_RS13915 or BN6628_RS16815

38. 3-hydroxyacyl-[acyl-carrier-protein] dehydratase (n-C12:0), EC 4.2.1.59
   (R)-3-Hydroxydodecanoyl-[acyl-carrier protein] → H2O + trans-Dodec-2-enoyl-[acyl-carrier protein]  (cytoplasm)
   Genes: BN6628_RS22170

39. enoyl-[acyl-carrier-protein] reductase (NADH) (n-C12:0), EC 1.3.1.9
   H+ + NADH + trans-Dodec-2-enoyl-[acyl-carrier protein] → Dodecanoyl-ACP (n-C12:0ACP) + NAD+  (cytoplasm)
   Genes: BN6628_RS03485

40. 3-oxoacyl-[acyl-carrier-protein] synthase (n-C14:0), EC 2.3.1.41
   Dodecanoyl-ACP (n-C12:0ACP) + H+ + Malonyl-[acyl-carrier protein] → 3-Oxotetradecanoyl-[acyl-carrier protein] + acyl carrier protein + CO2  (cytoplasm)
   Genes: BN6628_RS16805 or BN6628_RS01840

41. 3-oxoacyl-[acyl-carrier-protein] reductase (n-C14:0), EC 1.1.1.100
   3-Oxotetradecanoyl-[acyl-carrier protein] + H+ + NADPH ⇌ (R)-3-Hydroxytetradecanoyl-[acyl-carrier protein] + NADP+  (cytoplasm)
   Genes: BN6628_RS13915 or BN6628_RS24590 or BN6628_RS16815

42. 3-hydroxyacyl-[acyl-carrier-protein] dehydratase (n-C14:0), EC 4.2.1.59
   (R)-3-Hydroxytetradecanoyl-[acyl-carrier protein] → H2O + trans-Tetradec-2-enoyl-[acyl-carrier protein]  (cytoplasm)
   Genes: BN6628_RS22170

43. enoyl-[acyl-carrier-protein] reductase (NADH) (n-C14:0), EC 1.3.1.9
   H+ + NADH + trans-Tetradec-2-enoyl-[acyl-carrier protein] → Myristoyl-ACP (n-C14:0ACP) + NAD+  (cytoplasm)
   Genes: BN6628_RS03485

44. 3-oxoacyl-[acyl-carrier-protein] synthase (n-C16:0), EC 2.3.1.41
   H+ + Malonyl-[acyl-carrier protein] + Myristoyl-ACP (n-C14:0ACP) → 3-Oxohexadecanoyl-[acyl-carrier protein] + acyl carrier protein + CO2  (cytoplasm)
   Genes: BN6628_RS01840 or BN6628_RS16805

45. 3-oxoacyl-[acyl-carrier-protein] reductase (n-C16:0), EC 1.1.1.100
   3-Oxohexadecanoyl-[acyl-carrier protein] + H+ + NADPH ⇌ R-3-hydroxypalmitoyl-[acyl-carrier protein] + NADP+  (cytoplasm)
   Genes: BN6628_RS24590 or BN6628_RS13915 or BN6628_RS16815

46. acyl-[acyl-carrier-protein] synthetase  (n-C14:1), EC 6.2.1.20
   acyl carrier protein + ATP + tetradecenoate (n-C14:1) → AMP + Diphosphate + cis-tetradec-7-enoyl-[acyl-carrier protein] (n-C14:1)  (cytoplasm)
   Genes: BN6628_RS16810

47. acyl-[acyl-carrier-protein] synthetase  (n-C16:1)
   acyl carrier protein + ATP + Hexadecenoate (n-C16:1) → AMP + cis-hexadec-9-enoyl-[acyl-carrier protein] (n-C16:1) + Diphosphate  (cytoplasm)
   Genes: BN6628_RS16810

48. acyl-[acyl-carrier-protein] synthetase  (n-C12:0), EC 6.2.1.20
   acyl carrier protein + ATP + laurate → AMP + Dodecanoyl-ACP (n-C12:0ACP) + Diphosphate  (cytoplasm)
   Genes: BN6628_RS16810

49. acyl-[acyl-carrier-protein] synthetase  (n-C10:0), EC 6.2.1.20
   acyl carrier protein + ATP + Decanoate (n-C10:0) → AMP + Decanoyl-ACP (n-C10:0ACP) + Diphosphate  (cytoplasm)
   Genes: BN6628_RS16810

50. 10-methyl-trans-undec-2-enoyl-ACPNAD+ oxidoreductase (A-specific), EC 1.3.1.9
   10-methyl-trans-undec-2-enoyl-ACP + H+ + NADH → 10-methyl-undecanoyl-ACP + NAD+  (cytoplasm)
   Genes: BN6628_RS03485

51. 10-methyl-trans-dodec-2-enoyl-ACPNAD+ oxidoreductase (A-specific), EC 1.3.1.9
   10-methyl-trans-dodec-2-enoyl-ACP + H+ + NADH → 10-methyl-dodecanoyl-ACP + NAD+  (cytoplasm)
   Genes: BN6628_RS03485

52. 11-methyl-trans-dodec-2-enoyl-ACPNAD+ oxidoreductase (A-specific), EC 1.3.1.9
   11-methyl-trans-dodec-2-enoyl-ACP + H+ + NADH → 11-methyl-dodecanoyl-ACP + NAD+  (cytoplasm)
   Genes: BN6628_RS03485

53. 12-methyl-trans-tridec-2-enoyl-ACPNAD+ oxidoreductase (A-specific), EC 1.3.1.9
   12-methyl-trans-tridec-2-enoyl-ACP + H+ + NADH → 12-methyl-tridecanoyl-ACP + NAD+  (cytoplasm)
   Genes: BN6628_RS03485

54. 14-methyl-trans-pentadec-2-enoyl-ACPNAD+ oxidoreductase (A-specific), EC 1.3.1.9
   14-methyl-trans-pentadec-2-enoyl-ACP + H+ + NADH → 14-methyl-pentadecanoyl-ACP + NAD+  (cytoplasm)
   Genes: BN6628_RS03485

55. 14-methyl-trans-hexa-dec-2-enoyl-ACPNAD+ oxidoreductase (A-specific), EC 1.3.1.9
   14-methyl-trans-hexa-dec-2-enoyl-ACP + H+ + NADH → 14-methyl-hexa-decanoyl-ACP + NAD+  (cytoplasm)
   Genes: BN6628_RS03485

56. 15-methyl-trans-hexa-dec-2-enoyl-ACPNAD+ oxidoreductase (A-specific), EC 1.3.1.9
   15-methyl-trans-hexa-dec-2-enoyl-ACP + H+ + NADH → 15-methyl-hexa-decanoyl-ACP + NAD+  (cytoplasm)
   Genes: BN6628_RS03485

57. enoyl-[acyl-carrier-protein] reductase (NADH) (n-C16:0), EC 1.3.1.9
   H+ + NADH + trans-Hexadec-2-enoyl-[acyl-carrier protein] → NAD+ + Palmitoyl-ACP (n-C16:0ACP)  (cytoplasm)
   Genes: BN6628_RS03485

58. 3-oxoacyl-[acyl-carrier-protein] synthase (n-C18:0), EC 2.3.1.41
   H+ + Malonyl-[acyl-carrier protein] + Palmitoyl-ACP (n-C16:0ACP) → 3-Oxooctadecanoyl-[acyl-carrier protein] + acyl carrier protein + CO2  (cytoplasm)
   Genes: BN6628_RS16805 or BN6628_RS01840

59. 3-oxoacyl-[acyl-carrier-protein] reductase (n-C18:0), EC 1.1.1.100
   3-Oxooctadecanoyl-[acyl-carrier protein] + H+ + NADPH ⇌ (R)-3-Hydroxyoctadecanoyl-[acyl-carrier protein] + NADP+  (cytoplasm)
   Genes: BN6628_RS24590 or BN6628_RS13915 or BN6628_RS19905 or BN6628_RS16815

60. 3-hydroxyacyl-[acyl-carrier-protein] dehydratase (n-C18:0), EC 4.2.1.59
   (R)-3-Hydroxyoctadecanoyl-[acyl-carrier protein] → H2O + trans-octadec-2-enoyl-[acyl-carrier protein]  (cytoplasm)
   Genes: BN6628_RS22170

61. enoyl-[acyl-carrier-protein] reductase (NADH) (n-C18:0), EC 1.3.1.9
   H+ + NADH + trans-octadec-2-enoyl-[acyl-carrier protein] → NAD+ + Octadecanoyl-ACP (n-C18:0ACP)  (cytoplasm)
   Genes: BN6628_RS03485

62. 4-methyl-trans-pent-2-enoyl-ACPNAD+ oxidoreductase (A-specific), EC 1.3.1.9
   4-methyl-trans-pent-2-enoyl-ACP + H+ + NADH → 4-methyl-pentanoyl-ACP + NAD+  (cytoplasm)
   Genes: BN6628_RS03485

63. 4-methyl-trans-hex-2-enoyl-ACPNAD+ oxidoreductase (A-specific), EC 1.3.1.9
   4-methyl-trans-hex-2-enoyl-ACP + H+ + NADH → 4-methyl-hexanoyl-ACP + NAD+  (cytoplasm)
   Genes: BN6628_RS03485

64. 5-methyl-trans-hex-2-enoyl-ACPNAD+ oxidoreductase (A-specific), EC 1.3.1.9
   5-methyl-trans-hex-2-enoyl-ACP + H+ + NADH → 5-methyl-hexanoyl-ACP + NAD+  (cytoplasm)
   Genes: BN6628_RS03485

65. 6-methyl-trans-hept-2-enoyl-ACPNAD+ oxidoreductase (A-specific), EC 1.3.1.9
   6-methyl-trans-hept-2-enoyl-ACP + H+ + NADH → 6-methyl-heptanoyl-ACP + NAD+  (cytoplasm)
   Genes: BN6628_RS03485

66. 8-methyl-trans-dec-2-enoyl-ACPNAD+ oxidoreductase (A-specific), EC 1.3.1.9
   8-methyl-trans-dec-2-enoyl-ACP + H+ + NADH → 8-methyl-decanoyl-ACP + NAD+  (cytoplasm)
   Genes: BN6628_RS03485

67. 8-methyl-trans-non-2-enoyl-ACPNAD+ oxidoreductase (A-specific), EC 1.3.1.9
   8-methyl-trans-non-2-enoyl-ACP + H+ + NADH → 8-methyl-nonanoyl-ACP + NAD+  (cytoplasm)
   Genes: BN6628_RS03485

68. Fatty-Acid- Coenzyme A Ligase (Tetradecanoate), EC 6.2.1.3
   ATP + CoA + tetradecanoate (n-C14:0) → AMP + Diphosphate + Tetradecanoyl-CoA (n-C14:0CoA)  (cytoplasm)
   Genes: BN6628_RS07225 or BN6628_RS13935

69. acyl-CoA dehydrogenase (tetradecanoyl-CoA), EC 1.3.3.6, 1.3.8.7, 1.3.8.8
   FAD + Tetradecanoyl-CoA (n-C14:0CoA) ⇌ FADH2 + trans-Tetradec-2-enoyl-CoA  (cytoplasm)
   Genes: BN6628_RS23750 or BN6628_RS13135

70. C160 Fatty Acid Activation, EC 6.2.1.3
   ATP + CoA + Hexadecanoate (n-C16:0) → AMP + Palmitoyl-CoA (n-C16:0CoA) + Diphosphate  (cytoplasm)
   Genes: BN6628_RS07225 or BN6628_RS13935

71. acyl-CoA dehydrogenase (hexadecanoyl-CoA), EC 1.3.3.6, 1.3.8.7, 1.3.8.8
   FAD + Palmitoyl-CoA (n-C16:0CoA) ⇌ FADH2 + trans-Hexadec-2-enoyl-CoA  (cytoplasm)
   Genes: BN6628_RS23750 or BN6628_RS13135

72. Fatty-Acid- Coenzyme A Ligase (Hexadecenoate)
   ATP + CoA + Hexadecenoate (n-C16:1) ⇌ AMP + Hexadecenoyl-CoA (n-C16:1CoA) + Diphosphate  (cytoplasm)
   Genes: BN6628_RS07225 or BN6628_RS13935

73. C180 Fatty Acid Activation, EC 6.2.1.3
   ATP + CoA + octadecanoate (n-C18:0) → AMP + Diphosphate + Stearoyl-CoA (n-C18:0CoA)  (cytoplasm)
   Genes: BN6628_RS13935 or BN6628_RS07225

74. C181 Fatty Acid Activation, EC 6.2.1.3
   ATP + CoA + octadecenoate (n-C18:1) → AMP + Octadecenoyl-CoA (n-C18:1CoA) + Diphosphate  (cytoplasm)
   Genes: BN6628_RS07225 or BN6628_RS13935

75. fatty-acid--CoA ligase (ANTEISO15), EC 6.2.1.3
   ATP + CoA + Fatty acid (Anteiso-C15:0) ⇌ fa4coa,Anteiso-C15:0 CoA Anteisopentadecanoyl-CoA + AMP + Diphosphate  (cytoplasm)
   Genes: BN6628_RS13935 or BN6628_RS07225

76. fatty-acid--CoA ligase (ANTEISO17), EC 6.2.1.3
   ATP + CoA + Fatty acid (Anteiso-C17:0) ⇌ fa12coa,Anteiso-C17:0 CoA Anteisoheptadecanoyl-CoA + AMP + Diphosphate  (cytoplasm)
   Genes: BN6628_RS07225 or BN6628_RS13935

77. fatty-acid--CoA ligase (ISO14), EC 6.2.1.3
   ATP + CoA + Fatty acid (Iso-C14:0) ⇌ AMP + fa1coa,Iso-C14:0 CoA Isotetradecanoyl-CoA + Diphosphate  (cytoplasm)
   Genes: BN6628_RS07225 or BN6628_RS13935

78. fatty-acid--CoA ligase (ISO15), EC 6.2.1.3
   ATP + CoA + Fatty acid (Iso-C15:0) ⇌ AMP + fa3coa,Iso-C15:0 CoA Isopentadecanoyl-CoA + Diphosphate  (cytoplasm)
   Genes: BN6628_RS07225 or BN6628_RS13935

79. fatty-acid--CoA ligase (ISO16), EC 6.2.1.3
   ATP + CoA + Fatty acid (iso-C16:0) ⇌ AMP + fa6coa,Iso-C16:0 CoA Isohexadecanoyl-CoA + Diphosphate  (cytoplasm)
   Genes: BN6628_RS13935 or BN6628_RS07225

80. fatty-acid--CoA ligase (ISO17), EC 6.2.1.3
   ATP + CoA + Fatty acid (Iso-C17:0) ⇌ AMP + fa11coa, Iso-C17:0 CoA Isoheptadecanoyl-CoA + Diphosphate  (cytoplasm)
   Genes: BN6628_RS07225 or BN6628_RS13935

81. 3-hydroxyacyl-CoA dehydrogenase (acetoacetyl-CoA), EC 1.1.1.35
   Acetoacetyl-CoA + H+ + NADH ⇌ (S)-3-hydroxybutanoyl-CoA(4-) + NAD+  (cytoplasm)
   Genes: BN6628_RS07210 or BN6628_RS10655 or BN6628_RS13145

82. 3-hydroxyacyl-CoA dehydrogenase (3-oxohexanoyl-CoA), EC 1.1.1.35
   3-Oxohexanoyl-CoA + H+ + NADH ⇌ (S)-3-Hydroxyhexanoyl-CoA + NAD+  (cytoplasm)
   Genes: BN6628_RS07210 or BN6628_RS10655 or BN6628_RS13145

83. 3-hydroxyacyl-CoA dehydrogenase (3-oxooctanoyl-CoA), EC 1.1.1.35
   3-Oxooctanoyl-CoA + H+ + NADH ⇌ (S)-3-Hydroxyoctanoyl-CoA + NAD+  (cytoplasm)
   Genes: BN6628_RS07210

84. 3-hydroxyacyl-CoA dehydrogenase (3-oxodecanoyl-CoA), EC 1.1.1.35
   3-Oxodecanoyl-CoA + H+ + NADH ⇌ (S)-3-Hydroxydecanoyl-CoA + NAD+  (cytoplasm)
   Genes: BN6628_RS07210

85. 3-hydroxyacyl-CoA dehydrogenase (3-oxododecanoyl-CoA), EC 1.1.1.35
   3-Oxododecanoyl-CoA + H+ + NADH ⇌ (S)-3-Hydroxydodecanoyl-CoA + NAD+  (cytoplasm)
   Genes: BN6628_RS07210

86. 3-hydroxyacyl-CoA dehydrogenase (3-oxotetradecanoyl-CoA), EC 1.1.1.35
   3-Oxotetradecanoyl-CoA + H+ + NADH ⇌ (S)-3-Hydroxytetradecanoyl-CoA + NAD+  (cytoplasm)
   Genes: BN6628_RS07210

87. 3-hydroxyacyl-CoA dehydrogenase (3-oxohexadecanoyl-CoA), EC 1.1.1.35
   3-oxopalmitoyl-CoA(4-) + H+ + NADH ⇌ (S)-3-Hydroxyhexadecanoyl-CoA + NAD+  (cytoplasm)
   Genes: BN6628_RS07210

88. 3-hydroxyacyl-CoA dehydrogenase (2-Methylacetoacetyl-CoA), EC 1.1.1.35
   (2S,3S)-3-hydroxy-2-methylbutanoyl-CoA(4-) + NAD+ ⇌ 2-methylacetoacetyl-CoA(4-) + H+ + NADH  (cytoplasm)
   Genes: BN6628_RS13145 or BN6628_RS10655

89. 3-hydroxyadipyl-CoA dehydrogenase (NADH), EC 1.1.1.35
   (3S)-3-Hydroxyadipyl-CoA + NAD+ → H+ + NADH + 3-Oxoadipyl-CoA  (cytoplasm)
   Genes: BN6628_RS13145 or BN6628_RS10655

90. beta-ketoacyl-ACP synthase, EC 2.3.1.41
   Acetyl-ACP + H+ + Malonyl-[acyl-carrier protein] → acyl carrier protein + Acetoacetyl-ACP + CO2  (cytoplasm)
   Genes: BN6628_RS01840 or BN6628_RS16805

91. 3-oxoacyl-[acyl-carrier-protein] reductase (n-C4:0), EC 1.1.1.100
   Acetoacetyl-ACP + H+ + NADPH ⇌ (3R)-3-Hydroxyacyl-[acyl-carrier protein] + NADP+  (cytoplasm)
   Genes: BN6628_RS13915 or BN6628_RS24590 or BN6628_RS16815

92. 3-hydroxyacyl-[acyl-carrier-protein] dehydratase (n-C4:0), EC 4.2.1.59
   (3R)-3-Hydroxyacyl-[acyl-carrier protein] → But-2-enoyl-[acyl-carrier protein] + H2O  (cytoplasm)
   Genes: BN6628_RS22170

93. enoyl-[acyl-carrier-protein] reductase (NADH) (n-C4:0), EC 1.3.1.9
   But-2-enoyl-[acyl-carrier protein] + H+ + NADH → Butyryl-ACP (n-C4:0ACP) + NAD+  (cytoplasm)
   Genes: BN6628_RS03485

94. 3-oxoacyl-[acyl-carrier-protein] synthase (n-C6:0), EC 2.3.1.41
   Butyryl-ACP (n-C4:0ACP) + H+ + Malonyl-[acyl-carrier protein] → 3-Oxohexanoyl-[acyl-carrier protein] + acyl carrier protein + CO2  (cytoplasm)
   Genes: BN6628_RS16805 or BN6628_RS01840

95. 3-oxoacyl-[acyl-carrier-protein] reductase (n-C6:0), EC 1.1.1.100
   3-Oxohexanoyl-[acyl-carrier protein] + H+ + NADPH ⇌ (R)-3-Hydroxyhexanoyl-[acyl-carrier protein] + NADP+  (cytoplasm)
   Genes: BN6628_RS13915 or BN6628_RS24590 or BN6628_RS16815

96. 3-hydroxyacyl-[acyl-carrier-protein] dehydratase (n-C6:0), EC 4.2.1.59
   (R)-3-Hydroxyhexanoyl-[acyl-carrier protein] → H2O + trans-Hex-2-enoyl-[acyl-carrier protein]  (cytoplasm)
   Genes: BN6628_RS22170

97. enoyl-[acyl-carrier-protein] reductase (NADH) (n-C6:0), EC 1.3.1.9
   H+ + NADH + trans-Hex-2-enoyl-[acyl-carrier protein] → Hexanoyl-ACP (n-C6:0ACP) + NAD+  (cytoplasm)
   Genes: BN6628_RS03485

98. 3-oxoacyl-[acyl-carrier-protein] synthase (n-C8:0), EC 2.3.1.41
   H+ + Hexanoyl-ACP (n-C6:0ACP) + Malonyl-[acyl-carrier protein] → 3-Oxooctanoyl-[acyl-carrier protein] + acyl carrier protein + CO2  (cytoplasm)
   Genes: BN6628_RS16805 or BN6628_RS01840

99. 3-oxoacyl-[acyl-carrier-protein] reductase (n-C8:0), EC 1.1.1.100
   3-Oxooctanoyl-[acyl-carrier protein] + H+ + NADPH ⇌ (R)-3-Hydroxyoctanoyl-[acyl-carrier protein] + NADP+  (cytoplasm)
   Genes: BN6628_RS13915 or BN6628_RS24590 or BN6628_RS16815

100. 3-hydroxyacyl-[acyl-carrier-protein] dehydratase (n-C8:0), EC 4.2.1.59
   (R)-3-Hydroxyoctanoyl-[acyl-carrier protein] → H2O + trans-Oct-2-enoyl-[acyl-carrier protein]  (cytoplasm)
   Genes: BN6628_RS22170

101. enoyl-[acyl-carrier-protein] reductase (NADH) (n-C8:0), EC 1.3.1.9
   H+ + NADH + trans-Oct-2-enoyl-[acyl-carrier protein] → NAD+ + Octanoyl-ACP (n-C8:0ACP)  (cytoplasm)
   Genes: BN6628_RS03485

102. 3-oxoacyl-[acyl-carrier-protein] synthase (n-C10:0), EC 2.3.1.41
   H+ + Malonyl-[acyl-carrier protein] + Octanoyl-ACP (n-C8:0ACP) → 3-Oxodecanoyl-[acyl-carrier protein] + acyl carrier protein + CO2  (cytoplasm)
   Genes: BN6628_RS01840 or BN6628_RS16805

103. 3-oxoacyl-[acyl-carrier-protein] reductase (n-C10:0), EC 1.1.1.100
   3-Oxodecanoyl-[acyl-carrier protein] + H+ + NADPH ⇌ (R)-3-Hydroxydecanoyl-[acyl-carrier protein] + NADP+  (cytoplasm)
   Genes: BN6628_RS24590 or BN6628_RS13915 or BN6628_RS16815